Organism: Thiohalocapsa marina. Proteins placed by automatic annotation (unreviewed entries).

Member: apolipoprotein N-acyltransferase (EC 2.3.1.269). Genes: lnt (F2Q65_15725, A0A5M8FG84)
  N-terminal S-1,2-diacyl-sn-glyceryl-L-cysteinyl-[lipoprotein] + a glycerophospholipid = N-acyl-S-1,2-diacyl-sn-glyceryl-L-cysteinyl-[lipoprotein] + a 2-acyl-sn-glycero-3-phospholipid + H(+) [RHEA:48228]

Pathway: lipoprotein biosynthesis (N-acyl transfer) (protein modification) in Thiohalocapsa marina.
